EMBL GEMs Marinomonas ushuaiensis DSM 15871: Nucleotides and nucleic acids
Organism: Marinomonas ushuaiensis DSM 15871
5 reactions and 3 genes.
The model file names no subsystems; reactions are grouped by the subsystem or pathway that their identifiers have in BiGG, VMH, KEGG or MetaCyc, so a group may be only a fragment of its pathway.

1. 3  nucleotidase  3  AMP, EC 3.1.3.6
   H2O + 3'-AMP -> Adenosine + Phosphate  (cytosol)
   Genes: WP_036163691.1

2. 3  nucleotidase  3  UMP, EC 3.1.3.6
   H2O + 3'-UMP -> Phosphate + Uridine  (cytosol)
   Genes: WP_036163691.1

3. 3  nucleotidase  3  cMP, EC 3.1.3.6
   H2O + 3'-cmp -> Cytidine + Phosphate  (cytosol)
   Genes: WP_036163691.1

4. 3  nucleotidase  guanosine 3  phosphate, EC 3.1.3.6
   H2O + 3'-GMP -> Guanosine + Phosphate  (cytosol)
   Genes: WP_036163691.1

5. Uricase, EC 1.7.3.3
   2 H2O + O2 + Urate -> Allantoin + CO2 + Hydrogen peroxide  (cytosol)
   Genes: WP_036160460.1 or WP_036160462.1